Organism: Teredinibacter turnerae T7901, genome GCF_000023025.1 (Gammaproteobacteria); 3 of 6 orthologous groups of one pathway present.

- PckA, Phosphoenolpyruvate carboxykinase, ATP-dependent (COG1866; EC 4.1.1.49): TERTU_RS05220 (WP_015817371.1, 535 aa)
- Fbp, Fructose-1,6-bisphosphatase (COG0158; EC 3.1.3.11): TERTU_RS12060 (WP_015820258.1, 335 aa)
- SuhB, Archaeal fructose-1,6-bisphosphatase (COG0483; EC 3.1.3.11): TERTU_RS11710 (WP_015818492.1, 267 aa)
Not found in this genome: PpsA (COG0574), PckG (COG1274), FbpC (COG3855)

Pathway or system: Gluconeogenesis.
